Organism: Rivularia PCC 7116, genome GCF_000316665.1 (Cyanobacteriota); 7 of 8 orthologous groups of one pathway present.

- Zwf, Glucose-6-phosphate dehydrogenase (COG0364; EC 1.1.1.49): RIV7116_RS06015 (WP_015117386.1, 509 aa)
- Pgl, 6-phosphogluconolactonase (COG0363; EC 3.1.1.31): RIV7116_RS25945 (WP_015121298.1, 258 aa), RIV7116_RS29595 (WP_015122022.1, 240 aa)
- Gnd, 6-phosphogluconate dehydrogenase (COG0362; EC 1.1.1.44): RIV7116_RS21240 (WP_015120370.1, 485 aa)
- Rpe, Ribulose-5-phosphate 3-epimerase (COG0036; EC 5.1.3.1): RIV7116_RS01940 (WP_015116580.1, 236 aa)
- RpiA, Ribose 5-phosphate isomerase A (COG0120; EC 5.3.1.6): RIV7116_RS33025 (WP_015122703.1, 236 aa)
- TktA, Transketolase (COG0021; EC 2.2.1.1): RIV7116_RS17525 (WP_044291986.1, 672 aa)
- TalB, Transaldolase (COG0176; EC 2.2.1.2): RIV7116_RS06010 (WP_044291552.1, 381 aa), RIV7116_RS09720 (WP_015118125.1, 333 aa)
Not found in this genome: RpiB (COG0698)

Pathway or system: Pentose phosphate pathway.
